Organism: Solanum tuberosum
Source: MapMan bin assignment (Mercator4 v7, UniTato)

Genes assigned to this bin (9):
Soltu.DM.01G033790, Soltu.DM.01G034340, Soltu.DM.01G034350, Soltu.DM.01G034400, Soltu.DM.03G023090, Soltu.DM.05G016430, Soltu.DM.05G019730, Sotub05g019840, Sotub10g010020

MapMan bin: External stimuli response > pathogen > defense mechanisms > defense enzyme activities > chitinase activities > acidic chitinase *(CHIA)
Identifier: 26.11.3.3.2.1
Parent bin: External stimuli response > pathogen > defense mechanisms > defense enzyme activities > chitinase activities
